# Protein export - Bacillus paranthracis
KEGG pathway bpan03060
Organism: Bacillus paranthracis (Prokaryotes > Bacteria > Bacilli > Bacillus)
The steps and any description are KEGG's general ones. This genome's genes are matched to them by orthology.
Only part of this genome's gene assignments is listed here.
Class: Genetic Information Processing > Folding, sorting and degradation

The protein export is the active transport of proteins from the cytoplasm to the exterior of the cell, or to the periplasmic compartment in Gram-negative bacteria. The sec dependent pathway is the general protein export system that transports newly synthesized proteins into or across the cell membrane. The translocation channel is formed from a conserved trimeric membrane protein complex, called the Sec61/SecY complex. The twin-arginine translocation (Tat) pathway is another protein transport system that transports folded proteins in bacteria, archaea, and chloroplasts. Many Tat systems comprise three functionally different membrane proteins, TatA, TatB, and TatC, but TatA and TatE seem to have overlapping functions, with TatA having by far the more important role.

Genes:
* ffs (NLJ82_00120): signal recognition particle 4.5S RNA [K01983]
* secA2 (NLJ82_04745): preprotein translocase subunit SecA [K03070; EC 7.4.2.8]
* secA (NLJ82_25525): preprotein translocase subunit SecA [K03070; EC 7.4.2.8]
* secE (NLJ82_00595): preprotein translocase subunit SecE [K03073]
* secG (NLJ82_25160): preprotein translocase subunit SecG [K03075]
* secY (NLJ82_00770): preprotein translocase subunit SecY [K03076]
* secY (NLJ82_12880): preprotein translocase subunit SecY [K03076]
* lepB (NLJ82_02520): signal peptidase I [K03100; EC 3.4.21.89]
* lepB (NLJ82_05920): signal peptidase I [K03100; EC 3.4.21.89]
* lepB (NLJ82_14465): signal peptidase I [K03100; EC 3.4.21.89]
* lepB (NLJ82_14520): signal peptidase I [K03100; EC 3.4.21.89]
* lepB (NLJ82_18585): signal peptidase I [K03100; EC 3.4.21.89]
* lspA (NLJ82_18865): signal peptidase II [K03101; EC 3.4.23.36]
* ffh (NLJ82_18615): signal recognition particle subunit SRP54 [K03106; EC 3.6.5.4]
* ftsY (NLJ82_18625): fused signal recognition particle receptor [K03110]
* tatC (NLJ82_10845): sec-independent protein translocase protein TatC [K03118]
* yajC (NLJ82_21470): preprotein translocase subunit YajC [K03210]
* yidC (NLJ82_24670): YidC/Oxa1 family membrane protein insertase [K03217]
* spoIIIJ (NLJ82_27090): YidC/Oxa1 family membrane protein insertase [K03217]
* secDF (NLJ82_21445): SecD/SecF fusion protein [K12257]
